Gut microbiome atlas model msp_0531: Fatty acid biosynthesis
Organism: unclassified Muribaculaceae (metagenomic species pangenome msp_0531)
30 reactions.
The model file names no subsystems; reactions are grouped by the subsystem or pathway that their identifiers have in BiGG, VMH, KEGG or MetaCyc, so a group may be only a fragment of its pathway.

reaction | equation | compartment | EC | gene rule | PMID
Acetyl-CoA:carbon-dioxide ligase (ADP-forming) | ATP + Acetyl-CoA + H2CO3 <=> ADP + Phosphate + H+ + Malonyl-CoA | cytosol | 6.4.1.2 | - | -
malonyl-ACP:[acyl-carrier-protein] transferase | Malonyl-CoA + ACP <=> CoA + Malonyl-acyl-carrierprotein- | cytosol | 2.3.1.0, 2.3.1.39, 2.3.1.85, 2.3.1.86 | - | -
Octanoyl-[acyl-carrier protein]:malonyl-[acyl-carrier-protein] | H+ + Octanoyl-ACP + Malonyl-acyl-carrierprotein- => CO2 + 3-oxodecanoyl-acp + ACP | cytosol | 2.3.1.41, 2.3.1.85, 2.3.1.86, 2.3.1.179, 2.3.1.180 | - | -
(3R)-3-Hydroxydecanoyl-[acyl-carrier-protein]:NADP+ oxidoreductase | NADPH + H+ + 3-oxodecanoyl-acp => NADP + (R)-3-Hydroxydecanoyl-[acyl-carrier protein] | cytosol | 1.1.1.100, 2.3.1.85, 2.3.1.86 | - | -
(3R)-3-Hydroxybutanoyl-[acyl-carrier-protein] hydro-lyase | (R)-3-Hydroxydecanoyl-[acyl-carrier protein] <=> H2O + (2E)-Decenoyl-[acp] | cytosol | 2.3.1.85, 2.3.1.86, 4.2.1.58, 4.2.1.60, 4.2.1.61 | - | -
Tetradecanoyl-[acyl-carrier protein]:malonyl-[acyl-carrier-protein] | H+ + Myristoyl-ACP + Malonyl-acyl-carrierprotein- => CO2 + 3-oxohexadecanoyl-acp + ACP | cytosol | 2.3.1.41, 2.3.1.85, 2.3.1.86, 2.3.1.179, 2.3.1.180 | - | -
(3R)-3-Hydroxypalmitoyl-[acyl-carrier-protein]:NADP+ oxidoreductase | NADPH + H+ + 3-oxohexadecanoyl-acp => NADP + R-3-hydroxypalmitoyl-acyl-carrierprotein- | cytosol | 1.1.1.100, 2.3.1.85, 2.3.1.86 | - | -
(3R)-3-Hydroxypalmitoyl-[acyl-carrier-protein] hydro-lyase | R-3-hydroxypalmitoyl-acyl-carrierprotein- <=> H2O + (2E)-Hexadecenoyl-[acp] | cytosol | 2.3.1.85, 2.3.1.86, 4.2.1.61 | - | -
dodecanoyl-[acyl-carrier-protein]:malonyl-[acyl-carrier-protein] | H+ + Dodecanoyl-ACP + Malonyl-acyl-carrierprotein- => CO2 + 3-oxotetradecanoyl-acp + ACP | cytosol | 2.3.1.41, 2.3.1.85, 2.3.1.86, 2.3.1.179, 2.3.1.180 | - | -
(3R)-3-Hydroxytetradecanoyl-[acyl-carrier-protein]:NADP+ | NADPH + H+ + 3-oxotetradecanoyl-acp => NADP + HMA | cytosol | 1.1.1.100, 2.3.1.85, 2.3.1.86 | - | -
(3R)-3-Hydroxypalmitoyl-[acyl-carrier-protein] hydro-lyase | HMA <=> H2O + (2E)-Tetradecenoyl-[acp] | cytosol | 2.3.1.85, 2.3.1.86, 4.2.1.61 | - | -
butyryl-[acyl-carrier protein]:malonyl-[acyl-carrier-protein] | H+ + Butyryl-ACP + Malonyl-acyl-carrierprotein- => CO2 + 3-Oxohexanoyl-[acp] + ACP | cytosol | 2.3.1.41, 2.3.1.85, 2.3.1.86, 2.3.1.179, 2.3.1.180 | - | -
(3R)-3-Hydroxyhexanoyl-[acyl-carrier-protein]:NADP+ oxidoreductase | NADPH + H+ + 3-Oxohexanoyl-[acp] => NADP + D-3-Hydroxyhexanoyl-[acp] | cytosol | 1.1.1.100, 2.3.1.85, 2.3.1.86 | - | -
(3R)-3-Hydroxybutanoyl-[acyl-carrier-protein] hydro-lyase | D-3-Hydroxyhexanoyl-[acp] <=> H2O + (2E)-Hexenoyl-[acp] | cytosol | 2.3.1.85, 2.3.1.86, 4.2.1.58 | - | -
Acyl-[acyl-carrier-protein]:malonyl-[acyl-carrier-protein] | H+ + Malonyl-acyl-carrierprotein- + Acetyl-ACP => CO2 + Acetoacetyl-ACP + ACP | cytosol | 2.3.1.41, 2.3.1.85, 2.3.1.86, 2.3.1.179, 2.3.1.180 | - | -
(3R)-3-Hydroxybutanoyl-[acyl-carrier protein]:NADP+ oxidoreductase | NADP + (R)-3-Hydroxybutanoyl-[acyl-carrier protein] <=> NADPH + H+ + Acetoacetyl-ACP | cytosol | 1.1.1.100, 2.3.1.85, 2.3.1.86 | - | -
Decanoyl-[acyl-carrier protein]:malonyl-[acyl-carrier-protein] | H+ + Decanoyl-ACP + Malonyl-acyl-carrierprotein- => CO2 + 3-oxododecanoyl-acp + ACP | cytosol | 2.3.1.41, 2.3.1.85, 2.3.1.86, 2.3.1.179, 2.3.1.180 | - | -
(3R)-3-Hydroxydodecanoyl-[acyl-carrier-protein]:NADP+ oxidoreductase | NADPH + H+ + 3-oxododecanoyl-acp => NADP + D-3-Hydroxydodecanoyl-[acp] | cytosol | 1.1.1.100, 2.3.1.85, 2.3.1.86 | - | -
(3R)-3-Hydroxybutanoyl-[acyl-carrier-protein] hydro-lyase | D-3-Hydroxydodecanoyl-[acp] <=> H2O + (2E)-Dodecenoyl-[acp] | cytosol | 2.3.1.85, 2.3.1.86, 4.2.1.58, 4.2.1.60, 4.2.1.61 | - | -
hexanoyl-[acyl-carrier protein]:malonyl-[acyl-carrier-protein] | H+ + Hexanoyl-ACP + Malonyl-acyl-carrierprotein- => CO2 + 3-oxooctanoyl-acp + ACP | cytosol | 2.3.1.41, 2.3.1.85, 2.3.1.86, 2.3.1.179, 2.3.1.180 | - | -
(3R)-3-Hydroxyoctanoyl-[acyl-carrier-protein]:NADP+ oxidoreductase | NADPH + H+ + 3-oxooctanoyl-acp => NADP + (R)-3-Hydroxyoctanoyl-[acyl-carrier protein] | cytosol | 1.1.1.100, 2.3.1.85, 2.3.1.86 | - | -
(3R)-3-Hydroxybutanoyl-[acyl-carrier-protein] hydro-lyase | (R)-3-Hydroxyoctanoyl-[acyl-carrier protein] <=> H2O + (2E)-Octenoyl-[acp] | cytosol | 2.3.1.85, 2.3.1.86, 4.2.1.58, 4.2.1.59, 4.2.1.61 | - | -
Palmitate:CoA ligase (AMP-forming) | ATP + CoA + H+ + Palmitate => PPi + AMP + Palmitoyl-CoA | cytosol | 6.2.1.3 | - | -
(3R)-3-Hydroxybutanoyl-[acyl-carrier-protein] hydro-lyase | (R)-3-Hydroxybutanoyl-[acyl-carrier protein] <=> H2O + But-2-enoyl-[acyl-carrier protein] | cytosol | 4.2.1.58 | - | -
Oleoyl-[acyl-carrier-protein] hydrolase | H2O + Octadecenoyl-ACP => H+ + Oleate + ACP | cytosol | 3.1.2.14 | - | -
Dodecanoyl-[acyl-carrier-protein] hydrolase | H2O + Dodecanoyl-ACP => H+ + ddca + ACP | cytosol | 3.1.2.21, 3.1.2.14 | - | -
3oxoacyl-acp reductase (c18:0) | NADPH + H+ + 3-Oxostearoyl-[acp] => NADP + 3-Hydroxystearoyl-[acp] | cytosol | 1.1.1.100 | - | -
fatty-acyl-ACP hydrolase | H2O + Decanoyl-ACP => H+ + Decanoate + ACP | cytosol | 3.1.2.14, 3.1.2.- | - | -
fatty-acyl-ACP hydrolase | H2O + Octanoyl-ACP => H+ + octanoate + ACP | cytosol | 3.1.2.14, 3.1.2.- | - | -
fatty-acyl-ACP hydrolase | H2O + Octadecanoyl-ACP => H+ + ocdca + ACP | cytosol | 3.1.2.14 | - | -